oxidized GTP and dGTP detoxification

Organism: Sphagnum fallax
Source: SfallaxCyc enzyme list, placed on PMN pathways by enzyme name (computationally predicted pathway/genome database)

Identifier: PWY-6502
Synonyms: oxidized GTP and dGTP detoxification I; oxidized guanosine triphosphate and deoxyguanosine triphosphate detoxification I; 8-oxo-7,8-dihydro-guanosine-triphosphate and 8-oxo-7,8-dihydro-deoxyguanosine-triphosphate I
Pathway class: Metabolic Clusters; 8-oxo-GTP and 8-oxo-dGTP Detoxification
Evidence in the reference record: experimental

Summary (from the reference record of this pathway):
General background Maintenance of genomic and transcriptomic integrity is a vital goal of all organisms. Cells are often subjected to reactive oxygen species (ROS), such as hydroxyl radical, that can arise from due to oxidative stress, ionizing radiation, and certain aspects of normal cellular metabolism. These ROS can modify nucletide bases and cause problems during DNA replication and RNA transcription. This damage can occur on free nucleotides or in the context of DNA or RNA macromolecules. Organisms have evolved several strategies for trying to combat the damage that can be caused by oxidative stress, including this pathway that is involved in eliminating a source of potentially mutagenic nucleotides before they can be used for DNA replication or mRNA transcription. Oxidation of the free GTP and dGTP can occur spontaneously in cells when a hydroxyl radical attacks the C8 position of the purine base guanine [PMID 16863995]. If the 8-oxo-7,8-dihydro-2'-dGTP is incorporated into DNA, it can mispair with a C or an A and lead to G:C ->T:A or A:T -> C:G transversions respectively, although the A:T to C:G transversion seems to be more common in vivo ([PMID 1309939]). Similarly, an 8-oxo-7,8-dihydro-2'-GTP can be incorrectly incorporated opposite an adenosine residue during RNA transcription [PMID 17804481]. To prevent these errors, a Nudix hydrolase acts to remove a pyrophophate group from the oxidized nucelotides, thus, rendering them incompetent for incorporation into DNA or RNA. It is important to note that there is evidence from humans that 8-oxo-7,8-dihydro-2'-dGMP cannot be re-phosphorylated by the guanylate kinase enzyme [PMID 7819228]. Oxidized (d)GTP appears to be a potentially major source of genetic lesions. Both mutant E.coli and eukaryotes show marked increases in DNA and RNA errors when this pathway is blocked. And the errors caused by the failure of this pathway may be linked to cancer and other DNA-damage related diseases [PMID 1309939, 17804481]. About this pathway The ROS-induced steps shown in this pathway occur spontaneously. The subsequent de-toxification of the damaged free nucleotides is carried out by the members of the Nudix family of hydrolases. MutT from E.coli was the first characterized protein shown to have this protective pyrophosphatase activity [PMID 9311918]. Homologs of this protein have been functionally characterized in species as distantly related as humans [PMID 1332067], the yeast S. cerevisiae [PMID 15475388], and Arabidopsis plants [PMID 15878881, 17804481] suggesting that this is a widely conserved pathway for preventing genomic and transcriptomic errors in the presence of ROS. In humans, 8-oxo-dGMP is further degraded to 8-oxo-deoxyguanosine which can exit through the cell membrane, and end up in the urine where it is used as a diagnostic measurement of oxidative stress [PMID 7819228]. It is unclear what downstream steps are used to remove or recycle 8-oxo-GMP or 8-oxo-dGMP in other organisms.

Reaction steps:
1. GTP + 2 hydroxyl radical => 8-oxo-GTP + H2O (RXN-11409; spontaneous)
2. 8-oxo-GTP + H2O => H+ + 8-oxo-GMP + diphosphate (EC 3.6.1.55; RXN-11397)
   no enzyme is linked to this step in the database
3. dGTP + 2 hydroxyl radical => 8-oxo-dGTP + H2O (RXN-11410; spontaneous)
4. 8-oxo-dGTP + H2O => H+ + 8-oxo-dGMP + diphosphate (EC 3.6.1.55; RXN-11396)
   enzyme: 8-oxo-dGTP diphosphatase, encoded by Sphfalx08G059800, Sphfalx08G107100, Sphfalx03G067400

Genes (3): Sphfalx08G059800, Sphfalx08G107100, Sphfalx03G067400
